# RNA processing > pre-mRNA splicing > spliceosome assembly and disassembly

Organism: Tripterygium wilfordii
Source: MapMan bin assignment (PLAZA 5.0)

RNA processing > pre-mRNA splicing > spliceosome assembly and disassembly > RNA helicase activities (11):
TWI14G0143 TWI18G0216 TWI18G0274 TWI18G0991 TWI32G0439 TWI36G0067 TWI36G1166 TWI53G0088 TWI60G0107 TWI63G0460 TWI81G1049

RNA processing > pre-mRNA splicing > spliceosome assembly and disassembly > assembly factor (GEMIN2) (3):
- TWI34G1341
- TWI60G0507
- TWI60G1520

RNA processing > pre-mRNA splicing > spliceosome assembly and disassembly > Intron-Lariat Spliceosome (ILS) complex (4):
TWI14G0282, TWI38G1169, TWI53G1601, TWI59G0421

Identifier: 16.2.7
Parent bin: RNA processing > pre-mRNA splicing
Child terms with annotated genes: RNA processing > pre-mRNA splicing > spliceosome assembly and disassembly > RNA helicase activities (11); RNA processing > pre-mRNA splicing > spliceosome assembly and disassembly > assembly factor (GEMIN2) (3); RNA processing > pre-mRNA splicing > spliceosome assembly and disassembly > Intron-Lariat Spliceosome (ILS) complex (4)
